Lipid IV(A) biosynthesis in Komagataeibacter europaeus

Class: Glycolipid biosynthesis. Proteins placed by automatic annotation (unreviewed entries).

Sub-pathway: lipid IV(A) from (3R)-3-hydroxytetradecanoyl-[acyl-carrier-protein] and UDP-N-acetyl-alpha-D-glucosamine
Step 2 of 6: UDP-3-O-acyl-N-acetylglucosamine deacetylase (EC 3.5.1.108). Genes: lpxC (KOEU_33010, A0A0M0ED61)
  a UDP-3-O-[(3R)-3-hydroxyacyl]-N-acetyl-alpha-D-glucosamine + H2O = a UDP-3-O-[(3R)-3-hydroxyacyl]-alpha-D-glucosamine + acetate [RHEA:67816]
Step 6 of 6: tetraacyldisaccharide 4'-kinase (EC 2.7.1.130). Genes: lpxK (KOEU_06820, A0A0M0EL59)
  a lipid A disaccharide + ATP = a lipid IVA + ADP + H(+) [RHEA:67840]
